A KEGG organism pathway
Organism: Enterobacter sp. FY-07 (Prokaryotes > Bacteria > Enterobacteria > Enterobacter)
Derived from the reference map by orthology, which does not show that the pathway is active here.

Interactions and regulation (reference wiring, genes placed by orthology)
- AKI40_0731 [qseC] activates AKI40_0732 [qseB], AKI40_2161 [kdpE] and AKI40_1313 [glrR] by phosphorylation.
- AKI40_0732 [qseB] induces expression of AKI40_1829 [flhD]/AKI40_2004 [flhD] and AKI40_2005 [flhC].
- AKI40_1311 [glrK] activates AKI40_1313 [glrR] by phosphorylation.
- luxS is linked to R-THMF (relation type not given).
- AKI40_3305 [rpfF] is linked to AKI40_3304 [gmr] via cis-2-Dodecenoic acid.
- crp induces expression of AKI40_4661 [zur].

Genes
- luxS (AKI40_1089): Autoinducer-2 synthase protein [K07173; EC 4.4.1.21]
- hfq (AKI40_4530): Host factor I [K03666]
- trpE (AKI40_3328): Anthranilate synthase, component I [K01657; EC 4.1.3.27]
- AKI40_1268: 3-deoxy-7-phosphoheptulonate synthase, Tyr-sensitive [K01626; EC 2.5.1.54]
- aroH (AKI40_2763): 3-deoxy-D-arabino-heptulosonate-7-phosphate synthase, tryptophan repressible [K01626; EC 2.5.1.54]
- AKI40_2200: Phospho-2-dehydro-3-deoxyheptonate aldolase, Phe-sensitive [K01626; EC 2.5.1.54]
- AKI40_0731: Two-component system, OmpR family, sensor histidine kinase QseC [K07645; EC 2.7.13.3]
- AKI40_0732: Two component transcriptional regulator [K07666]
- AKI40_1311: Two-component signal transduction system,sensor-like His kinase regulatory protein [K07711; EC 2.7.13.3]
- AKI40_1313: Response regulator containing CheY-like receiver, AAA-type ATPase, and DNA-binding domain [K07715]
- AKI40_1829: Flagellar transcriptional activator FlhD [K02403]
- AKI40_2004: Flagellar transcriptional activator FlhD [K02403]
- AKI40_2005: Flagellar transcriptional activator FlhC [K02402]
- AKI40_2161: Two component transcriptional regulator, winged helix family [K07667]
- AKI40_1985: DNA-binding transcriptional activator SdiA [K07782]
- AKI40_3758: Transcriptional regulator, LuxR family [K07782]
- ydeV (AKI40_0665): Carbohydrate kinase, FGGY-like protein [K11216; EC 2.7.1.189]
- AKI40_0666: putative aldolase lsrF [K08321; EC 2.3.1.245]
- AKI40_0667: Antibiotic biosynthesis monooxygenase family protein [K11530; EC 5.3.1.32]
- AKI40_3212: ABC transporter [K02055]
- ydcV (AKI40_3209): Inner membrane ABC transporter permease protein YdcV [K02053]
- AKI40_4622: ABC transporter, permease protein [K02053]
- AKI40_3210: Inner membrane ABC transporter permease protein YdcU [K02054]
- AKI40_4623: ABC transporter, permease protein [K02054]
- AKI40_3211: Spermidine/putrescine ABC transporter ATPase subunit [K02052]
- livK (AKI40_3977): Branched-chain amino acid transport system substrate-binding protein [K01999]
- AKI40_0351: Branched-chain amino acid ABC transporter, periplasmic amino acid-binding protein [K01999]
- livK (AKI40_0354): Branched-chain amino acid transport system substrate-binding protein [K01999]
- AKI40_3978: ABC transport system permease component [K01997]
- livH (AKI40_0355): High-affinity branched-chain amino acid ABC transporter, permease protein [K01997]
- livM (AKI40_0356): High-affinity branched-chain amino acid transport system permease protein livM [K01998]
- AKI40_3979: Branched-chain amino acid ABC transporter, permease protein [K01998]
- livG (AKI40_3980): ABC-type branched-chain amino acid transport system, ATPase component [K01995]
- livG (AKI40_0357): ABC-type branched-chain amino acid transport system, ATPase component [K01995]
- AKI40_0358: ABC-type branched-chain amino acid transport system, ATPase component [K01996]
- AKI40_3981: Branched-chain amino acid ABC transporter, ATP-binding protein [K01996]
- AKI40_3762: E.carotovora pectatelyase [K01728; EC 4.2.2.2]
- AKI40_3741: Hypothetical protein [K07781]
- AKI40_1937: Capsular biosynthesis positive transcription factor [K07781]
- AKI40_3305: Enoyl-CoA hydratase/isomerase RpfF [K13816]
- AKI40_3304: RNase II stability modulator [K14051; EC 3.1.4.52]
- AKI40_3519: AMP-dependent synthetase and ligase [K01897; EC 6.2.1.3]
- AKI40_3406: AMP-dependent synthetase and ligase [K01897; EC 6.2.1.3]
- fadD (AKI40_1972): AMP-dependent synthetase and ligase [K01897; EC 6.2.1.3]
- crp (AKI40_0429): transcriptional regulator, Crp/Fnr family [K10914]
- AKI40_4661: DNA-binding transcriptional repressor, Zn-binding [K09823]
- AKI40_3314: GTP cyclohydrolase II [K01497; EC 3.5.4.25]
- ribD (AKI40_3924): Fused diaminohydroxyphosphoribosylaminopyrimidine deaminase [K11752; EC 3.5.4.26, 1.1.1.193]
- AKI40_3194: transport protein [K09936]
- AKI40_3263: NodT family efflux transporter, outer membrane factor lipoprotein [K18139]
- eefC (AKI40_4357): Efflux transporter, outer membrane factor lipoprotein, NodT family [K18139]
- AKI40_2452: Oligopeptide ABC transporter, periplasmic oligopeptide-binding protein [K15580]
- oppA (AKI40_3349): Oligopeptide permease A [K15580]
- AKI40_3284: Oligopeptide ABC transporter, periplasmic oligopeptide-binding protein [K15580]
- oppB (AKI40_3348): Oligopeptide permease ABC transporter membrane component [K15581]
- AKI40_3347: ABC-type dipeptide/oligopeptide/nickel transport system permease component [K15582]
- oppD (AKI40_3346): Oligopeptide/dipeptide ABC transporter, ATPase subunit [K15583]
- AKI40_3345: Oligopeptide/dipeptide ABC transporter, ATPase subunit [K10823]
- AKI40_3148: ABC transporter, periplasmic substrate-binding protein [K02035]
- AKI40_3753: Dipeptide-binding ABC transporter, periplasmic substrate-binding component [K02035]
- AKI40_4029: ABC-transport protein, solute-binding component [K02035]
- AKI40_2945: Peptide ABC transporter, periplasmic peptide-binding protein [K02035]
- AKI40_3710: ABC transporter, periplasmic substrate-binding protein [K02035]
- AKI40_3149: ABC-type transporter permease component [K02033]
- AKI40_3757: peptide ABC transporter, permease protein [K02033]
- AKI40_4028: Glutathione ABC transporter, permease protein GsiC [K02033]
- AKI40_2946: Peptide ABC transporter, permease protein [K02033]
- AKI40_3711: ABC transporter, permease protein [K02033]
- AKI40_3150: ABC-type transporter permease component [K02034]
- AKI40_3756: Peptide ABC transporter, permease protein [K02034]
- AKI40_4027: Peptide/nickel transport system permease protein [K02034]
- AKI40_2947: Peptide ABC transporter, permease protein [K02034]
- AKI40_3712: Inner membrane ABC transporter permease protein YddQ [K02034]
- frnD (AKI40_3151): ABC transporter nucleotide binding/ATPase protein [K02031]
- AKI40_2948: ABC transporter related protein [K02031]
- AKI40_3755: Oligopeptide/dipeptide ABC transporter, ATPase subunit [K02031]
- AKI40_3713: ABC-type dipeptide/oligopeptide/nickel transport system, ATPase component [K02031]
- AKI40_4031: Oligopeptide/dipeptide ABC transporter, ATPase subunit [K02031]
- AKI40_3754: Oligopeptide/dipeptide ABC transporter, ATPase subunit [K02032]
- AKI40_3714: ABC-type dipeptide/oligopeptide/nickel transport system, ATPase component [K02032]
- AKI40_4030: Oligopeptide/dipeptide ABC transporter, ATPase subunit [K02032]
- oxaA (AKI40_4972): Protein translocase subunit yidC [K03217]
- secE (AKI40_4735): Preprotein translocase subunit secE [K03073]
- secG (AKI40_0602): Preprotein translocase, SecG subunit [K03075]
- AKI40_0492: Preprotein translocase subunit secY [K03076]
- AKI40_3932: Preprotein translocase subunit YajC [K03210]
- AKI40_4182: Protein translocase subunit secA [K03070; EC 7.4.2.8]
- AKI40_0346: ABC transporter permease component [K03110]
- AKI40_0140: preprotein translocase subunit SecB [K03071]
- AKI40_1230: GTP-binding export factor binds to signal sequence, GTP and RNA [K03106; EC 3.6.5.4]

The pathway described above: Quorum sensing - Enterobacter sp. FY-07
KEGG pathway enf02024
Class: Cellular Processes > Cellular community - prokaryotes
